CTP biosynthesis via salvage pathway in Bacillus timonensis

Class: Pyrimidine metabolism. Proteins placed by automatic annotation (unreviewed entries).

Sub-pathway: CTP from cytidine
Step 1 of 3: uridine/cytidine kinase (EC 2.7.1.48). Genes: udk (E1I69_00520, A0A4S3PZI2)
  uridine + ATP = UMP + ADP + H(+) [RHEA:16825]
  cytidine + ATP = CMP + ADP + H(+) [RHEA:24674]
